Organism: Acer truncatum
Source: MapMan bin assignment (PLAZA 5.0)

Genes assigned to this bin (1):
- Atru.chr2.413

MapMan bin: Vesicle trafficking > exocytic trafficking > secretory vesicle trafficking > ECHIDNA-YIP trafficking complex > component YIP5
Identifier: 22.5.3.2.3
Parent bin: Vesicle trafficking > exocytic trafficking > secretory vesicle trafficking > ECHIDNA-YIP trafficking complex
